Pathway: Oxidative phosphorylation - Leucobacter denitrificans
KEGG pathway ldn00190
Organism: Leucobacter denitrificans (Prokaryotes > Bacteria > Actinomycetota > Leucobacter)
Projected from a reference pathway through KEGG orthologs, so not all of it need apply to this organism.
Class: Metabolism > Energy metabolism

[Reactions]
- Succinate + Quinone => Fumarate + Hydroquinone. Quinone + Succinate <=> Hydroquinone + Fumarate (R02164, EC 1.3.5.1). Catalysed by succinate dehydrogenase flavoprotein subunit: H9L06_09045; succinate dehydrogenase iron-sulfur subunit: H9L06_09050; succinate dehydrogenase cytochrome b subunit: sdhC (H9L06_09035); succinate dehydrogenase membrane anchor subunit: H9L06_09040.

[Other genes on the map]
- H9L06_11300: FAD-dependent oxidoreductase [K03885; EC 1.6.5.9]
- H9L06_02455: Rieske (2Fe-2S) protein [K03890; EC 7.1.1.8]
- H9L06_02460: cytochrome bc complex cytochrome b subunit [K03891; EC 7.1.1.8]
- H9L06_02450: c-type cytochrome [K03889; EC 7.1.1.8]
- H9L06_02325: protoheme IX farnesyltransferase [K02257; EC 2.5.1.141]
- H9L06_02475: cytochrome c oxidase subunit 4 [K27109; EC 7.1.1.9]
- H9L06_02445: heme-copper oxidase subunit III [K02276; EC 7.1.1.9]
- ctaD (H9L06_02480): cytochrome c oxidase subunit I [K02274; EC 7.1.1.9]
- coxB (H9L06_02485): cytochrome c oxidase subunit II [K02275; EC 7.1.1.9]
- H9L06_02335: COX15/CtaA family protein [K02259; EC 1.17.99.9]
- H9L06_11120: F0F1 ATP synthase subunit alpha [K02111; EC 7.1.2.2, 7.2.2.1]
- atpD (H9L06_11130): F0F1 ATP synthase subunit beta [K02112; EC 7.1.2.2, 7.2.2.1]
- H9L06_11125: F0F1 ATP synthase subunit gamma [K02115]
- H9L06_11115: F0F1 ATP synthase subunit delta [K02113]
- H9L06_11135: F0F1 ATP synthase subunit epsilon [K02114]
- atpB (H9L06_11100): F0F1 ATP synthase subunit A [K02108]
- H9L06_11110: F0F1 ATP synthase subunit B [K02109]
- atpE (H9L06_11105): ATP synthase F0 subunit C [K02110]
- ppa (H9L06_10750): inorganic diphosphatase [K01507; EC 3.6.1.1]
- H9L06_09615: RNA degradosome polyphosphate kinase [K00937; EC 2.7.4.1]
- ppk2 (H9L06_05540): polyphosphate kinase 2 [K22468; EC 2.7.4.34]

[Modules complete in this genome]
- Succinate dehydrogenase, prokaryotes (M00149)
- Cytochrome bc1 complex respiratory unit (M00151)
- Cytochrome c oxidase, prokaryotes (M00155)
- F-type ATPase, prokaryotes and chloroplasts (M00157)
